Methane metabolism - Leuconostoc suionicum
KEGG pathway lsu00680
Organism: Leuconostoc suionicum (Prokaryotes > Bacteria > Bacilli > Leuconostoc)
Projected from a reference pathway through KEGG orthologs, so not all of it need apply to this organism.
Class: Metabolism > Energy metabolism

Methane is metabolized principally by methanotrophs and methanogens in the global carbon cycle. Methanotrophs consume methane as the only source of carbon, while methanogens produce methane as a metabolic byproduct. Methylotrophs, which are microorganisms that can obtain energy for growth by oxidizing one-carbon compounds, such as methanol and methane, are situated between methanotrophs and methanogens. Methanogens can obtain energy for growth by converting a limited number of substrates to methane under anaerobic conditions. Three types of methanogenic pathways are known: CO2 to methane, methanol to methane, and acetate to methane. Methanogens use 2-mercaptoethanesulfonate (CoM; coenzyme M) as the terminal methyl carrier in methanogenesis and have four enzymes for CoM biosynthesis. Coenzyme B-Coenzyme M heterodisulfide reductase (Hdr), requiring for the final reaction steps of methanogenic pathway, is divided into two types: cytoplasmic HdrABC in most methanogens and membrane-bound HdrED in Methanosarcina species. In methanotrophs and methyltrophs methane is oxidized to form formaldehyde, which is at the diverging point for further oxidation to CO2 for energy source and assimilation for biosynthesis. There are three pathways that convert formaldehyde to C2 or C3 compounds: serine pathway, ribulose monophosphate pathway, and xylulose monophosphate pathway. The first two pathways are found in prokaryotes and the third is found in yeast. As a special case of methylotrophs, various amines can be used as carbon sources in trimethylamine metabolism.

## Serine biosynthesis, glycerate-3P => serine (module M00020, partly present)
1) 3-Phospho-D-glycerate => 3-Phosphonooxypyruvate. 3-Phospho-D-glycerate + NAD+ <=> 3-Phosphonooxypyruvate + NADH + H+ (R01513, EC 1.1.1.95). Catalysed by D-3-phosphoglycerate dehydrogenase / 2-oxoglutarate reductase: A6B45_05895, A6B45_06900, A6B45_02150, A6B45_02435.
2) 3-Phosphonooxypyruvate => O-Phospho-L-serine. O-Phospho-L-serine + 2-Oxoglutarate <=> 3-Phosphonooxypyruvate + L-Glutamate (R04173, EC 2.6.1.52). Catalysed by phosphoserine aminotransferase: A6B45_06905.
3) O-Phospho-L-serine => L-Serine. Reaction R00582. No gene is listed for this step.

## Further reactions
  Glycine => L-Serine. 5,10-Methylenetetrahydrofolate + Glycine + H2O <=> Tetrahydrofolate + L-Serine (R00945, EC 2.1.2.1). Catalysed by glycine hydroxymethyltransferase: glyA (A6B45_03820).
  Hydroxypyruvate => D-Glycerate. D-Glycerate + NAD+ <=> Hydroxypyruvate + NADH + H+ (R01388, EC 1.1.1.29). Catalysed by glycerate dehydrogenase: A6B45_04605.
  2-Phospho-D-glycerate <=> Phosphoenolpyruvate. 2-Phospho-D-glycerate <=> Phosphoenolpyruvate + H2O (R00658, EC 4.2.1.11). Catalysed by enolase 1/2/3: eno (A6B45_01090).
  Phosphoenolpyruvate => Oxaloacetate. Orthophosphate + Oxaloacetate <=> H2O + Phosphoenolpyruvate + CO2 (R00345, EC 4.1.1.31). Catalysed by phosphoenolpyruvate carboxylase: A6B45_08085.
  Acetate <=> Acetyl phosphate. ATP + Acetate <=> ADP + Acetyl phosphate (R00315, EC 2.7.2.1). Catalysed by acetate kinase: A6B45_02270, A6B45_05985.
  Acetyl phosphate <=> Acetyl-CoA. Acetyl-CoA + Orthophosphate <=> CoA + Acetyl phosphate (R00230, EC 2.3.1.8). Catalysed by phosphate acetyltransferase: A6B45_06915.
  L-Serine => 5,10-Methylenetetrahydromethanopterin. L-Serine + 5,6,7,8-Tetrahydromethanopterin <=> 5,10-Methylenetetrahydromethanopterin + Glycine + H2O (R09099, EC 2.1.2.1). Catalysed by glycine hydroxymethyltransferase: glyA.
  2-Phospho-D-glycerate <=> 3-Phospho-D-glycerate (R01518, EC 5.4.2.11). Catalysed by 2,3-bisphosphoglycerate-dependent phosphoglycerate mutase: A6B45_03795, A6B45_07625, gpmA (A6B45_09035).
